Pathway: Mycolic acid biosynthesis - Vibrio kanaloae
KEGG pathway vka00074
Organism: Vibrio kanaloae (Prokaryotes > Bacteria > other Gammaproteobacteria > Vibrio)
The steps and any description are KEGG's general ones. This genome's genes are matched to them by orthology.
Class: Metabolism > Lipid metabolism

Reactions
Malonyl-CoA + Acyl-carrier protein => Malonyl-[acyl-carrier protein]. Malonyl-CoA + Acyl-carrier protein <=> CoA + Malonyl-[acyl-carrier protein] (R01626, EC 2.3.1.39). Catalysed by [acyl-carrier-protein] S-malonyltransferase: fabD (BTD91_01470).
Apo-[acyl-carrier protein] => Acyl-carrier protein. CoA + Apo-[acyl-carrier protein] <=> Adenosine 3',5'-bisphosphate + Acyl-carrier protein (R01625, EC 2.7.8.7). Catalysed by holo-[acyl-carrier protein] synthase: BTD91_08735.

Other genes on the map
acpP (BTD91_01460): acyl carrier protein [K02078]
BTD91_10410: acyl carrier protein [K02078]
BTD91_10415: acyl carrier protein [K02078]
